Peroxisome - Leishmania martiniquensis
KEGG pathway lmat04146
Organism: Leishmania martiniquensis (Eukaryotes > Protists > Euglenozoa > Kinetoplasts)
The steps and any description are KEGG's general ones. This genome's genes are matched to them by orthology.
Class: Cellular Processes > Transport and catabolism

Peroxisomes are essential organelles that play a key role in redox signalling and lipid homeostasis. They contribute to many crucial metabolic processes such as fatty acid oxidation, biosynthesis of ether lipids and free radical detoxification. The biogenesis of peroxisomes starts with the early peroxins PEX3, PEX16 and PEX19 and proceeds via several steps. The import of membrane proteins into peroxisomes needs PEX19 for recognition, targeting and insertion via docking at PEX3. Matrix proteins in the cytosol are recognized by peroxisomal targeting signals (PTS) and transported to the docking complex at the peroxisomal membrane. Peroxisomes' deficiencies lead to severe and often fatal inherited peroxisomal disorders (PD). PDs are usually classified in two groups. The first group is disorders of peroxisome biogenesis which include Zellweger syndrome, and the second group is single peroxisomal enzyme deficiencies.

Interactions and regulation (reference wiring, genes placed by orthology):
- Key: -> activation, -| inhibition, => induced expression, =| repressed expression, --- binding, -+- dissociation, ..> indirect effect, -/- lost interaction, ... state change.
- LSCM1_04361 is linked to LSCM1_00897 (relation type not given)
- LSCM1_00897 is linked to LSCM1_04797 (relation type not given)

Genes:
- LSCM1_02762 (92512849): isocitrate dehydrogenase [K00031; EC 1.1.1.42]
- LSCM1_07033 (92516937): isocitrate dehydrogenase [K00031; EC 1.1.1.42]
- LSCM1_02165 (92512264): glyceronephosphate O-acyltransferase [K00649; EC 2.3.1.42]
- LSCM1_03628 (92513675): alkyldihydroxyacetonephosphate synthase [K00803; EC 2.5.1.26]
- LSCM1_01357 (92511490): mevalonate kinase [K00869; EC 2.7.1.36]
- LSCM1_07335 (92517222): malonyl-CoA decarboxylase [K01578; EC 4.1.1.9]
- LSCM1_05855 (92515804): long-chain-fatty-acid---CoA ligase [K01897; EC 6.2.1.3]
- LSCM1_08063 (92517918): long-chain-fatty-acid---CoA ligase [K01897; EC 6.2.1.3]
- LSCM1_08187 (92518037): long-chain-fatty-acid---CoA ligase [K01897; EC 6.2.1.3]
- LSCM1_08189 (92518039): long-chain-fatty-acid---CoA ligase [K01897; EC 6.2.1.3]
- LSCM1_08190 (92518040): long-chain-fatty-acid---CoA ligase [K01897; EC 6.2.1.3]
- LSCM1_08191 (92518041): long-chain-fatty-acid---CoA ligase [K01897; EC 6.2.1.3]
- LSCM1_01915 (92512025): superoxide dismutase, Fe-Mn family [K04564; EC 1.15.1.1]
- LSCM1_03896 (92513940): superoxide dismutase, Fe-Mn family [K04564; EC 1.15.1.1]
- LSCM1_07169 (92517066): superoxide dismutase, Fe-Mn family [K04564; EC 1.15.1.1]
- LSCM1_02689 (92512778): ATP-binding cassette, subfamily D (ALD), member 3 [K05677; EC 7.6.2.4]
- LSCM1_05441 (92515417): peroxin-2 [K06664; EC 2.3.2.27, 2.3.2.36]
- LSCM1_01085 (92511223): peroxin-19 [K13337]
- LSCM1_04361 (92514382): peroxin-7 [K13341]
- LSCM1_00897 (92511038): peroxin-5 [K13342]
- LSCM1_04797 (92514799): peroxin-14 [K13343]
- LSCM1_06305 (92516248): peroxin-12 [K13345]
- LSCM1_05448 (92515423): peroxin-10 [K13346; EC 2.3.2.27]
- LSCM1_04255 (92514279): peroxisomal membrane protein 4 [K13350]
- LSCM1_05123 (92515108): alcohol-forming fatty acyl-CoA reductase [K13356; EC 1.2.1.84]
